# Glyoxylate and dicarboxylate metabolism - Luteipulveratus mongoliensis
KEGG pathway lmoi00630
Organism: Luteipulveratus mongoliensis (Prokaryotes > Bacteria > Actinomycetota > Luteipulveratus)
The steps and any description are KEGG's general ones. This genome's genes are matched to them by orthology.
Class: Metabolism > Carbohydrate metabolism

[Glyoxylate cycle (module M00012, complete in this genome)]
1. Acetyl-CoA + Oxaloacetate <=> Citrate. Citrate + CoA <=> Acetyl-CoA + H2O + Oxaloacetate (R00351, EC 2.3.3.1). Catalysed by citrate synthase: VV02_17175, VV02_17185, VV02_20410.
2. Citrate <=> cis-Aconitate. Citrate <=> cis-Aconitate + H2O (R01325, EC 4.2.1.3). Catalysed by aconitate hydratase: acnA (VV02_16390).
3. cis-Aconitate <=> Isocitrate. Isocitrate <=> cis-Aconitate + H2O (R01900, EC 4.2.1.3). Catalysed by aconitate hydratase: acnA.
4. Isocitrate => Glyoxylate. Isocitrate <=> Succinate + Glyoxylate (R00479, EC 4.1.3.1). Catalysed by isocitrate/methylisocitrate lyase: VV02_11810.
5. Acetyl-CoA + Glyoxylate <=> (S)-Malate. (S)-Malate + CoA <=> Acetyl-CoA + H2O + Glyoxylate (R00472, EC 2.3.3.9). Catalysed by malate synthase: VV02_11805, VV02_12785.
6. (S)-Malate <=> Oxaloacetate. (S)-Malate + NAD+ <=> Oxaloacetate + NADH + H+ (R00342, EC 1.1.1.37). Catalysed by malate dehydrogenase: VV02_09835.

[Propanoyl-CoA metabolism, propanoyl-CoA => succinyl-CoA (module M00741, complete in this genome)]
1. Propanoyl-CoA => (S)-Methylmalonyl-CoA. ATP + Propanoyl-CoA + HCO3- <=> ADP + Orthophosphate + (S)-Methylmalonyl-CoA (R01859, EC 6.4.1.3). Catalysed by acetyl-CoA/propionyl-CoA/long-chain acyl-CoA carboxylase, biotin carboxylase, biotin carboxyl carrier protein: VV02_05805, VV02_10300; acetyl-CoA/propionyl-CoA carboxylase carboxyl transferase subunit: VV02_13285; propionyl-CoA/long-chain acyl-CoA carboxylase carboxyl transferase subunit: VV02_10420.
2. (S)-Methylmalonyl-CoA => (R)-Methylmalonyl-CoA. (R)-Methylmalonyl-CoA <=> (S)-Methylmalonyl-CoA (R02765, EC 5.1.99.1). Catalysed by methylmalonyl-CoA/ethylmalonyl-CoA epimerase: VV02_19375.
3. (R)-Methylmalonyl-CoA <=> Succinyl-CoA (R00833, EC 5.4.99.2). Catalysed by methylmalonyl-CoA mutase: VV02_13015, VV02_13020.

[Further reactions]
Acetyl-CoA => Acetoacetyl-CoA. 2 Acetyl-CoA <=> CoA + Acetoacetyl-CoA (R00238, EC 2.3.1.9). Catalysed by acetyl-CoA C-acetyltransferase: VV02_00110, VV02_08990, VV02_19370, VV02_21645.
(2S)-Ethylmalonyl-CoA <=> (2R)-Ethylmalonyl-CoA (R09979, EC 5.1.99.1). Catalysed by methylmalonyl-CoA/ethylmalonyl-CoA epimerase: VV02_19375.
2-Phosphoglycolate => Glycolate. 2-Phosphoglycolate + H2O <=> Glycolate + Orthophosphate (R01334, EC 3.1.3.18). Catalysed by phosphoglycolate phosphatase: VV02_22360.
Glycolate + Oxygen <=> Glyoxylate + Hydrogen peroxide (R00475, EC 1.1.3.15). Catalysed by glycolate dehydrogenase FAD-linked subunit: VV02_12780, VV02_18430; glycolate dehydrogenase FAD-binding subunit: VV02_12775; glycolate dehydrogenase iron-sulfur subunit: VV02_12770.
Glyoxylate + L-Glutamate => 2-Oxoglutarate + Glycine. Glycine + 2-Oxoglutarate <=> Glyoxylate + L-Glutamate (R00372, EC 2.6.1.-). Catalysed by 2-aminoadipate transaminase: VV02_11295.
Glyoxylate => Glycine. L-Alanine + Glyoxylate <=> Pyruvate + Glycine (R00369, EC 2.6.1.-). Catalysed by 2-aminoadipate transaminase: VV02_11295.
Glycine => L-Serine. 5,10-Methylenetetrahydrofolate + Glycine + H2O <=> Tetrahydrofolate + L-Serine (R00945, EC 2.1.2.1). Catalysed by glycine hydroxymethyltransferase: VV02_19515.
Glycine => Ammonia. Glycine + Tetrahydrofolate + NAD+ <=> 5,10-Methylenetetrahydrofolate + Ammonia + CO2 + NADH + H+ (R01221, EC 1.4.1.27). Catalysed by glycine cleavage system P protein (glycine dehydrogenase): VV02_15480; dihydrolipoyl dehydrogenase: VV02_13565, VV02_17155; glycine cleavage system T protein (aminomethyltransferase): VV02_17140; glycine cleavage system H protein: VV02_15455.
2-Oxoglutarate + Glyoxylate => 2-Hydroxy-3-oxoadipate. 2-Hydroxy-3-oxoadipate + CO2 <=> 2-Oxoglutarate + Glyoxylate (R00474, EC 2.2.1.5). Catalysed by multifunctional 2-oxoglutarate metabolism enzyme: kgd (VV02_19765).
Glycolate => Glyoxylate. Glycolate + Acceptor <=> Glyoxylate + Reduced acceptor (R00476, EC 1.1.99.14). Catalysed by glycolate dehydrogenase FAD-linked subunit: VV02_12780, VV02_18430; glycolate dehydrogenase FAD-binding subunit: VV02_12775; glycolate dehydrogenase iron-sulfur subunit: VV02_12770.
L-Glutamate => L-Glutamine. ATP + L-Glutamate + Ammonia <=> ADP + Orthophosphate + L-Glutamine (R00253, EC 6.3.1.2). Catalysed by glutamine synthetase: VV02_13490, VV02_15680, VV02_17235.
D-Glycerate => 2-Phospho-D-glycerate. D-Glycerate + ATP <=> 2-Phospho-D-glycerate + ADP (R08572, EC 2.7.1.165). Catalysed by glycerate 2-kinase: VV02_06800, VV02_17020.
Acetate => Acetyl-CoA. ATP + Acetate + CoA <=> AMP + Diphosphate + Acetyl-CoA (R00235, EC 6.2.1.1). Catalysed by acetyl-CoA synthetase: VV02_23565.

[Modules complete in this genome]
Glyoxylate cycle (M00012)
Propanoyl-CoA metabolism, propanoyl-CoA => succinyl-CoA (M00741)
Glycine cleavage system (M00621)
